Organism: Pseudomonas segetis. Proteins placed by automatic annotation (unreviewed entries).

Sub-pathway: (S)-malate from isocitrate
Step 2 of 2: malate synthase (EC 2.3.3.9). Genes: glcB (SAMN05216255_2767, A0A239FVI4), glcB (SAMN05216255_4340, A0A239JGT1)
  glyoxylate + acetyl-CoA + H2O = (S)-malate + CoA + H(+) [RHEA:18181]

Pathway: glyoxylate cycle (carbohydrate metabolism) in Pseudomonas segetis.
